Organism: Streptomyces pluripotens. Proteins placed by automatic annotation (unreviewed entries).

Member: phosphatidylglycerol--prolipoprotein diacylglyceryl transferase (EC 2.5.1.145). Genes: lgt (LK07_08145, A0A221NVK2)
  L-cysteinyl-[prolipoprotein] + a 1,2-diacyl-sn-glycero-3-phospho-(1'-sn-glycerol) = an S-1,2-diacyl-sn-glyceryl-L-cysteinyl-[prolipoprotein] + sn-glycerol 1-phosphate + H(+) [RHEA:56712]

Pathway: lipoprotein biosynthesis (diacylglyceryl transfer) (protein modification) in Streptomyces pluripotens.
